# Pinene, camphor and geraniol degradation - Shewanella inventionis
KEGG pathway sinv00907
Organism: Shewanella inventionis (Prokaryotes > Bacteria > other Gammaproteobacteria > Shewanella)
Derived from the reference map by orthology, which does not show that the pathway is active here.
Class: Metabolism > Metabolism of terpenoids and polyketides

Reactions:
* 3-Hydroxy-3-(4-methylpent-3-en-1-yl)glutaryl-CoA => 7-Methyl-3-oxo-6-octenoyl-CoA. 3-Hydroxy-3-(4-methylpent-3-en-1-yl)glutaryl-CoA <=> 7-Methyl-3-oxo-6-octenoyl-CoA + Acetate (R08090, EC 4.1.3.4). Catalysed by hydroxymethylglutaryl-CoA lyase: K8B83_16955.
* 7-Methyl-3-oxo-6-octenoyl-CoA => 5-Methylhex-4-enoyl-CoA. 7-Methyl-3-oxo-6-octenoyl-CoA + CoA <=> 5-Methylhex-4-enoyl-CoA + Acetyl-CoA (R08091, EC 2.3.1.16). Catalysed by acetyl-CoA acyltransferase: fadA (K8B83_02240), K8B83_12560, fadI (K8B83_16590).
* (2E)-5-Methylhexa-2,4-dienoyl-CoA => 3-Hydroxy-5-methylhex-4-enoyl-CoA. (2E)-5-Methylhexa-2,4-dienoyl-CoA + H2O <=> 3-Hydroxy-5-methylhex-4-enoyl-CoA (R08093, EC 4.2.1.17). Catalysed by 3-hydroxyacyl-CoA dehydrogenase / enoyl-CoA hydratase / 3-hydroxybutyryl-CoA epimerase: fadJ (K8B83_16585); 3-hydroxyacyl-CoA dehydrogenase / enoyl-CoA hydratase / 3-hydroxybutyryl-CoA epimerase / enoyl-CoA isomerase: fadB (K8B83_02245).
* 3-Hydroxy-5-methylhex-4-enoyl-CoA => 5-Methyl-3-oxo-4-hexenoyl-CoA. 3-Hydroxy-5-methylhex-4-enoyl-CoA + NAD+ <=> 5-Methyl-3-oxo-4-hexenoyl-CoA + NADH + H+ (R08094, EC 1.1.1.35). Catalysed by 3-hydroxyacyl-CoA dehydrogenase / enoyl-CoA hydratase / 3-hydroxybutyryl-CoA epimerase: fadJ; 3-hydroxyacyl-CoA dehydrogenase / enoyl-CoA hydratase / 3-hydroxybutyryl-CoA epimerase / enoyl-CoA isomerase: fadB.
* 5-Methyl-3-oxo-4-hexenoyl-CoA => 3-Methylcrotonyl-CoA. 5-Methyl-3-oxo-4-hexenoyl-CoA + CoA <=> 3-Methylcrotonyl-CoA + Acetyl-CoA (R08095, EC 2.3.1.16). Catalysed by acetyl-CoA acyltransferase: fadA, K8B83_12560, fadI.
* cis-2-Methyl-5-isopropylhexa-2,5-dienoyl-CoA => 3-Hydroxy-2,6-dimethyl-5-methylene-heptanoyl-CoA. cis-2-Methyl-5-isopropylhexa-2,5-dienoyl-CoA + H2O <=> 3-Hydroxy-2,6-dimethyl-5-methylene-heptanoyl-CoA (R06411, EC 4.2.1.17). Catalysed by 3-hydroxyacyl-CoA dehydrogenase / enoyl-CoA hydratase / 3-hydroxybutyryl-CoA epimerase: fadJ; 3-hydroxyacyl-CoA dehydrogenase / enoyl-CoA hydratase / 3-hydroxybutyryl-CoA epimerase / enoyl-CoA isomerase: fadB.
* trans-2-Methyl-5-isopropylhexa-2,5-dienoyl-CoA => 3-Hydroxy-2,6-dimethyl-5-methylene-heptanoyl-CoA. trans-2-Methyl-5-isopropylhexa-2,5-dienoyl-CoA + H2O <=> 3-Hydroxy-2,6-dimethyl-5-methylene-heptanoyl-CoA (R06412, EC 4.2.1.17). Catalysed by 3-hydroxyacyl-CoA dehydrogenase / enoyl-CoA hydratase / 3-hydroxybutyryl-CoA epimerase: fadJ; 3-hydroxyacyl-CoA dehydrogenase / enoyl-CoA hydratase / 3-hydroxybutyryl-CoA epimerase / enoyl-CoA isomerase: fadB.
